MapMan bin: Cell cycle organisation > mitosis and meiosis > chromosome segregation > kinetochore proteins > NDC80 outer kinetochore complex > component NUF2
Species: Durio zibethinus
Database: MapMan bin assignment (PLAZA 5.0)
Identifier: 13.3.2.3.2.2
Parent bin: Cell cycle organisation > mitosis and meiosis > chromosome segregation > kinetochore proteins > NDC80 outer kinetochore complex

Genes assigned to this bin (1):
- Duzib177G0829
